MapMan bin: Coenzyme metabolism > iron-sulfur cluster assembly machinery > plastidial SUF system > transfer phase > scaffold protein (NFU1/2/3)
Species: Prasinoderma coloniale
Database: MapMan bin assignment (PLAZA 5.0)
Identifier: 7.11.1.2.2
Parent bin: Coenzyme metabolism > iron-sulfur cluster assembly machinery > plastidial SUF system > transfer phase

Genes assigned to this bin (2):
- PRCOL_00002783
- PRCOL_00005187
